L-arabinose degradation via L-ribulose in Christiangramia fulva

Class: Carbohydrate degradation. Proteins placed by automatic annotation (unreviewed entries).

Sub-pathway: D-xylulose 5-phosphate from L-arabinose (bacterial route)
Step 1 of 3: L-arabinose isomerase (EC 5.3.1.4). Genes: araA (C7S20_13700, A0A2R3Z7I0)
  beta-L-arabinopyranose = L-ribulose [RHEA:14821]
Step 2 of 3: ribulokinase (EC 2.7.1.16). Genes: araB (C7S20_13690, A0A2R3Z7G6)
  L-ribulose + ATP = L-ribulose 5-phosphate + ADP + H(+) [RHEA:22072]
  D-ribulose + ATP = D-ribulose 5-phosphate + ADP + H(+) [RHEA:17601]
